Organism: Carpinus fangiana
Source: MapMan bin assignment (PLAZA 5.0)

Genes assigned to this bin (2):
- Cfa004103
- Cfa024059

MapMan bin: Amino acid metabolism > biosynthesis > serine family > non-photorespiratory serine > phosphoserine phosphatase
Identifier: 4.1.4.1.3
Parent bin: Amino acid metabolism > biosynthesis > serine family > non-photorespiratory serine
